UDP-alpha-D-glucuronate biosynthesis in Sulfuricurvum kujiense DSM 16994

Class: Nucleotide-sugar biosynthesis. Proteins placed by automatic annotation (unreviewed entries).

Sub-pathway: UDP-alpha-D-glucuronate from UDP-alpha-D-glucose
Step 1 of 1: UDP-glucose 6-dehydrogenase (EC 1.1.1.22). Genes: Sulku_2135 (E4U398)
  UDP-alpha-D-glucose + 2 NAD(+) + H2O = UDP-alpha-D-glucuronate + 2 NADH + 3 H(+) [RHEA:23596]
